L-histidine degradation into L-glutamate in Streptomyces alkaliphilus

Class: Amino-acid degradation. Proteins placed by automatic annotation (unreviewed entries).

Sub-pathway: N-formimidoyl-L-glutamate from L-histidine
Step 1 of 3: histidine ammonia-lyase (EC 4.3.1.3). Genes: hutH (FNQ90_15640, A0A7W3TES1)
  L-histidine = trans-urocanate + NH4(+) [RHEA:21232]
Step 2 of 3: urocanate hydratase (EC 4.2.1.49). Genes: hutU (FNQ90_15985, A0A7W3Y2R8)
  4-imidazolone-5-propanoate = trans-urocanate + H2O [RHEA:13101]

Not placed at a step:
Other members. Genes: FNQ90_22705 (A0A7W3Y3P8)
